Monobactam biosynthesis - Natronorubrum aibiense
KEGG pathway nas00261
Organism: Natronorubrum aibiense (Prokaryotes > Archaea > Methanobacteriota > Natronorubrum)
The steps and any description are KEGG's general ones. This genome's genes are matched to them by orthology.
Class: Metabolism > Biosynthesis of other secondary metabolites

Monobactams are beta-lactam antibiotics containing a monocyclic beta-lactam nucleus, which is structurally different from penicillin and cephalosporin core structures with another fused ring. This diagram shows biosynthesis of nocardicin A, a naturally occurring monobactam, via the pentapeptide formed by condensation of L-4-hydroxyphenylglycine (L-pHPG), L-arginine and L-serine. Other naturally occurring monobactams are also shown but the biosynthetic pathway is not yet fully characterized. Sulfazecin and other 3-aminomonobactamic acid derivatives are derived from serine or threonine, and tabtoxinine-beta-lactam is a phytotoxin. Aztreonam, a synthetic monobactam originally isolated as SQ 26,180 from Chromobacterium violaceum, is the first clinically used monobactam.

Reactions
- L-Aspartate => 4-Phospho-L-aspartate. ATP + L-Aspartate <=> ADP + 4-Phospho-L-aspartate (R00480, EC 2.7.2.4). Catalysed by aspartate kinase: GCU68_06315.
- Pyruvate + L-Aspartate 4-semialdehyde => (2S,4S)-4-Hydroxy-2,3,4,5-tetrahydrodipicolinate. L-Aspartate 4-semialdehyde + Pyruvate <=> (2S,4S)-4-Hydroxy-2,3,4,5-tetrahydrodipicolinate + H2O (R10147, EC 4.3.3.7). Catalysed by 4-hydroxy-tetrahydrodipicolinate synthase: GCU68_02390, GCU68_10110.
- (2S,4S)-4-Hydroxy-2,3,4,5-tetrahydrodipicolinate => 2,3,4,5-Tetrahydrodipicolinate. 2,3,4,5-Tetrahydrodipicolinate + NAD+ + H2O <=> (2S,4S)-4-Hydroxy-2,3,4,5-tetrahydrodipicolinate + NADH + H+ (R04198, EC 1.17.1.8). Catalysed by 4-hydroxy-tetrahydrodipicolinate reductase: dapB (GCU68_10105).
- (2S,4S)-4-Hydroxy-2,3,4,5-tetrahydrodipicolinate => 2,3,4,5-Tetrahydrodipicolinate. 2,3,4,5-Tetrahydrodipicolinate + NADP+ + H2O <=> (2S,4S)-4-Hydroxy-2,3,4,5-tetrahydrodipicolinate + NADPH + H+ (R04199, EC 1.17.1.8). Catalysed by 4-hydroxy-tetrahydrodipicolinate reductase: dapB.

Other genes on the map
- asd (GCU68_14755): aspartate-semialdehyde dehydrogenase [K00133; EC 1.2.1.11]
